Lysine degradation in unclassified Bacteroides (metagenomic species pangenome msp_0267)
Subsystem of Gut microbiome atlas model msp_0267, a genome-scale metabolic model of unclassified Bacteroides (metagenomic species pangenome msp_0267). It holds 5 reactions.
The model file names no subsystems; reactions are grouped by the subsystem or pathway that their identifiers have in BiGG, VMH, KEGG or MetaCyc, so a group may be only a fragment of its pathway.

- L-Lysine ⇌ L-beta-Lysine in the cytosol. L-Lysine 2,3-aminomutase (EC 5.4.3.2), no gene assigned.
- L-beta-Lysine ⇌ (3S,5S)-3,5-Diaminocaproate in the cytosol. (3S)-3,6-Diaminohexanoate 5,6-aminomutase (EC 5.4.3.3), no gene assigned.
- L-Lysine + H+ → CO2 + Cadaverine in the cytosol. L-Lysine carboxy-lyase (EC 4.1.1.18), no gene assigned.
- Butyryl-CoA + Acetoacetate ⇌ Butyrate + Acetoacetyl-CoA in the cytosol. Butanoyl-CoA:acetoacetate CoA-transferase (EC 2.8.3.9), no gene assigned.
- Glycine + 4-Trimethylammoniobutanal ⇌ 3-Hydroxy-N6,N6,N6-trimethyl-L-lysine in the cytosol. 5,10-Methylenetetrahydrofolate:glycine hydroxymethyltransferase (EC 2.1.2.1, 4.1.2.-), no gene assigned.